Organism: Eucalyptus grandis
Source: MapMan bin assignment (MapMan 3, Phytozome 201)

Genes assigned to this bin (5):
- LOC104423211 (60S ribosomal protein L7-1)
- LOC104428813 (60S ribosomal protein L7-2)
- EUGRSUZ_J03165
- LOC104428816 (60S ribosomal protein L7-2)
- LOC104450684 (60S ribosomal protein L7-4)

MapMan bin: protein > synthesis > ribosomal protein > eukaryotic > 60S subunit > L7
Identifier: 29.2.1.2.2.7
Parent bin: protein > synthesis > ribosomal protein > eukaryotic > 60S subunit
